Organism: Lotus japonicus
Source: MapMan bin assignment (MapMan store resource 543)

9-1-1 sensor complex (3):
lotjagi2g1v0262500, lotjagi1g1v0770900, lotjagi3g1v0298200

9-1-1 complex recruiting factor (1):
lotjagi4g1v0130200

Transducer kinase complex (3):
lotjagi2g1v0339800, lotjagi6g1v0184100_lc, lotjagi5g1v0351400

Checkpoint activation factor (1):
lotjagi1g1v0157100

MapMan bin: DNA damage response > DNA damage sensing and signalling > ATR pathway
Identifier: 14.1.2
Parent bin: DNA damage response > DNA damage sensing and signalling
Child terms with annotated genes: DNA damage response > DNA damage sensing and signalling > ATR pathway > 9-1-1 DNA damage sensor complex (3); DNA damage response > DNA damage sensing and signalling > ATR pathway > 9-1-1 complex recruiting factor (RAD17) (1); DNA damage response > DNA damage sensing and signalling > ATR pathway > ATR-ATRIP transducer kinase complex (3); DNA damage response > DNA damage sensing and signalling > ATR pathway > checkpoint activation factor (MEI1) (1)
